Organism: Duganella flavida. Proteins placed by automatic annotation (unreviewed entries).

Sub-pathway: L-valine from pyruvate
Step 1 of 4: acetolactate synthase (EC 2.2.1.6). Genes: GTP46_21730 (A0A6L8KDT0), ilvN (GTP46_21725, A0A6L8KHF3)
  2 pyruvate + H(+) = (2S)-2-acetolactate + CO2 [RHEA:25249]
Step 2 of 4: ketol-acid reductoisomerase (NADP(+)) (EC 1.1.1.86); ketol-acid reductoisomerase [NAD(P)(+)] (EC 1.1.1.383). Genes: ilvC (GTP46_21720, A0A6L8KCR8)
  (2R)-2,3-dihydroxy-3-methylbutanoate + NADP(+) = (2S)-2-acetolactate + NADPH + H(+) [RHEA:22068]
  (2R,3R)-2,3-dihydroxy-3-methylpentanoate + NADP(+) = (S)-2-ethyl-2-hydroxy-3-oxobutanoate + NADPH + H(+) [RHEA:13493]
Step 3 of 4: dihydroxy-acid dehydratase (EC 4.2.1.9). Genes: ilvD (GTP46_15815, A0A6L8KAP9)
  (2R,3R)-2,3-dihydroxy-3-methylpentanoate = (S)-3-methyl-2-oxopentanoate + H2O [RHEA:27694]
  (2R)-2,3-dihydroxy-3-methylbutanoate = 3-methyl-2-oxobutanoate + H2O [RHEA:24809]

Pathway: L-valine biosynthesis (amino-acid biosynthesis) in Duganella flavida.
